RNA processing > mRNA silencing > miRNA pathway > miRNA degradation
Arabidopsis thaliana, MapMan bin assignment (MapMan store resource 532)

Identifier: 16.5.2.3
Parent bin: RNA processing > mRNA silencing > miRNA pathway
Child terms with annotated genes: RNA processing > mRNA silencing > miRNA pathway > miRNA degradation > uridylyltransferase (HESO1) (1); RNA processing > mRNA silencing > miRNA pathway > miRNA degradation > uridylyltransferase (URT1) (1); RNA processing > mRNA silencing > miRNA pathway > miRNA degradation > regulatory protein (HWS) (1); RNA processing > mRNA silencing > miRNA pathway > miRNA degradation > methylated miRNA exoribonuclease (SDN) (5); RNA processing > mRNA silencing > miRNA pathway > miRNA degradation > unmethylated miRNA exoribonuclease (ATRM2) (1)

RNA processing > mRNA silencing > miRNA pathway > miRNA degradation > uridylyltransferase (HESO1) (1):
- HESO1 (Nucleotidyltransferase family protein)

RNA processing > mRNA silencing > miRNA pathway > miRNA degradation > uridylyltransferase (URT1) (1):
AT2G45620

RNA processing > mRNA silencing > miRNA pathway > miRNA degradation > regulatory protein (HWS) (1):
- HWS (Galactose oxidase/kelch repeat superfamily protein)

RNA processing > mRNA silencing > miRNA pathway > miRNA degradation > methylated miRNA exoribonuclease (SDN) (5):
AT3G50090, AT5G25800, SDN1, SDN2, SDN3

RNA processing > mRNA silencing > miRNA pathway > miRNA degradation > unmethylated miRNA exoribonuclease (ATRM2) (1):
AT1G56310
